A KEGG organism pathway
Organism: Virgibacillus pantothenticus (Prokaryotes > Bacteria > Bacilli > Virgibacillus)
The steps and any description are KEGG's general ones. This genome's genes are matched to them by orthology.

Reactions:
  L-Tyrosine <=> 3-(4-Hydroxyphenyl)pyruvate. L-Tyrosine + 2-Oxoglutarate <=> 3-(4-Hydroxyphenyl)pyruvate + L-Glutamate (R00734, EC 2.6.1.1, 2.6.1.9). Catalysed by aspartate aminotransferase: KBP50_08775; histidinol-phosphate aminotransferase: hisC (KBP50_08665), KBP50_15490.
  Prephenate => 3-(4-Hydroxyphenyl)pyruvate. Prephenate + NAD+ <=> 3-(4-Hydroxyphenyl)pyruvate + CO2 + NADH + H+ (R01728, EC 1.3.1.12). Catalysed by prephenate dehydrogenase: KBP50_08670.

This pathway is Novobiocin biosynthesis - Virgibacillus pantothenticus.
KEGG pathway vpt00401
Class: Metabolism > Biosynthesis of other secondary metabolites
